Selenocompound metabolism - Lignipirellula cremea
KEGG pathway lcre00450
Organism: Lignipirellula cremea (Prokaryotes > Bacteria > Planctomycetota > Lignipirellula)
Projected from a reference pathway through KEGG orthologs, so not all of it need apply to this organism.
Class: Metabolism > Metabolism of other amino acids

Reactions:
* L-Selenocysteine => L-Alanine + Hydrogen selenide. L-Selenocysteine + Reduced acceptor <=> Hydrogen selenide + L-Alanine + Acceptor (R03599, EC 4.4.1.16). Catalysed by cysteine desulfurase / selenocysteine lyase: csd_2 (Pla8534_38130), csd_3 (Pla8534_39820).
* Hydrogen selenide => Selenophosphoric acid. ATP + Hydrogen selenide + H2O <=> AMP + Selenophosphoric acid + Orthophosphate (R03595, EC 2.7.9.3). Catalysed by selenide, water dikinase: selD (Pla8534_58390).
* L-Seryl-tRNA(Sec) + Selenophosphoric acid => L-Selenocysteinyl-tRNA(Sec). L-Seryl-tRNA(Sec) + Selenophosphoric acid <=> L-Selenocysteinyl-tRNA(Sec) + Orthophosphate (R08219, EC 2.9.1.1). Catalysed by L-seryl-tRNA(Ser) seleniumtransferase: selA (Pla8534_31340).
* Selenate => Adenylyl selenate. ATP + Selenate <=> Diphosphate + Adenylyl selenate (R04929, EC 2.7.7.4). Catalysed by bifunctional enzyme CysN/CysC: cysNC_1 (Pla8534_01130), cysNC_2 (Pla8534_19580); sulfate adenylyltransferase subunit 2: cysD_1 (Pla8534_01140), cysD_2 (Pla8534_19570).
* Se-Methyl-L-selenocysteine => Methaneselenol. Se-Methyl-L-selenocysteine + H2O <=> Pyruvate + Ammonia + Methaneselenol (R09366, EC 4.4.1.1). Catalysed by cystathionine gamma-lyase: metC (Pla8534_11090).
* L-Selenocysteine => L-Selenocystathionine. O-Phosphorylhomoserine + L-Selenocysteine <=> L-Selenocystathionine + Orthophosphate (R04944, EC 2.5.1.48). Catalysed by cystathionine gamma-synthase: mdeA_2 (Pla8534_54540).
* Selenohomocysteine => L-Selenomethionine. Selenohomocysteine + 5-Methyltetrahydropteroyltri-L-glutamate <=> L-Selenomethionine + Tetrahydropteroyltri-L-glutamate (R09365, EC 2.1.1.13). Catalysed by 5-methyltetrahydrofolate--homocysteine methyltransferase: metH (Pla8534_38940).
* L-Selenomethionine => Methaneselenol. L-Selenomethionine + H2O <=> Methaneselenol + Ammonia + 2-Oxobutanoate (R04770, EC 4.4.1.1). Catalysed by cystathionine gamma-lyase: metC.
* L-Selenomethionine => Selenomethionyl-tRNA(Met). ATP + L-Selenomethionine + tRNA(Met) <=> AMP + Diphosphate + Selenomethionyl-tRNA(Met) (R04773, EC 6.1.1.10). Catalysed by methionyl-tRNA synthetase: metG (Pla8534_36660).
* L-Selenocysteine => L-Selenocystathionine. O-Succinyl-L-homoserine + L-Selenocysteine <=> L-Selenocystathionine + Succinate (R04946, EC 2.5.1.48). Catalysed by cystathionine gamma-synthase: mdeA_2.
* Selenite => Hydrogen selenide. Hydrogen selenide + 3 NADP+ + 3 H2O <=> Selenite + 3 NADPH + 5 H+ (R03596, EC 1.8.1.9). Catalysed by thioredoxin reductase (NADPH): trxB (Pla8534_35840).
* Methylselenic acid => Methaneselenol. 2 NADPH + 2 H+ + Methylselenic acid <=> 2 NADP+ + 2 H2O + Methaneselenol (R09372, EC 1.8.1.9). Catalysed by thioredoxin reductase (NADPH): trxB.
